Clusters of the STRING functional association network
Organism: Triticum urartu
Each line gives the genes, then the name.

TRIUR3_23540, TRIUR3_08271, TRIUR3_17208, TRIUR3_02854, TRIUR3_09534 -> Ether metabolic process, and Cupin 2, conserved barrel
TRIUR3_11728, TRIUR3_14791, TRIUR3_25791, TRIUR3_10939, TRIUR3_17447, TRIUR3_08998, TRIUR3_27144, T1LTI6_TRIUA, T1LU96_TRIUA, T1MPR8_TRIUA -> Mixed, incl. Cellobiose glucosidase activity, and Glycoside hydrolase family 9, His active site
TRIUR3_11728, TRIUR3_14791, TRIUR3_10939, T1LU96_TRIUA, T1MPR8_TRIUA -> Mixed, incl. Cellobiose glucosidase activity, and Carbohydrate binding domain CBM49
TRIUR3_24052, TRIUR3_33137, TRIUR3_03617, TRIUR3_20792, TRIUR3_20633, TRIUR3_14484, TRIUR3_30810, T1LFI6_TRIUA -> Ferric reductase like transmembrane component, and Calcium-dependent protein kinase activity
TRIUR3_08560, TRIUR3_33324, TRIUR3_13908, T1LJ82_TRIUA, T1NMK5_TRIUA, T1NU52_TRIUA -> Vacuolar lumen, and Glycosyl hydrolases family 1, N-terminal conserved site
TRIUR3_12757, TRIUR3_19043, TRIUR3_14062, TRIUR3_11907, TRIUR3_13845, TRIUR3_09767, TRIUR3_30365, TRIUR3_11906, TRIUR3_28967, TRIUR3_21899 -> 1,2-diacylglycerol 3-beta-galactosyltransferase activity, and Digalactosyldiacylglycerol synthase 1/2
TRIUR3_14062, TRIUR3_11907, TRIUR3_09767, TRIUR3_30365, TRIUR3_21899 -> Monogalactosyldiacylglycerol (MGDG) synthase, and Glycosyl transferase, family 4
TRIUR3_12757, TRIUR3_19043, TRIUR3_13845, TRIUR3_11906, TRIUR3_28967 -> Digalactosyldiacylglycerol synthase 1/2, and Glycoside hydrolase family 1, active site
TRIUR3_05959, TRIUR3_05958, TRIUR3_19309, TRIUR3_17733, TRIUR3_09916, TRIUR3_31950, TRIUR3_20565, TRIUR3_25525, TRIUR3_10679, T1MUR5_TRIUA -> Glucose-6-phosphate 1-epimerase, and tRNA 3-trailer cleavage, endonucleolytic
TRIUR3_05959, TRIUR3_05958, TRIUR3_20565, TRIUR3_10679, T1MUR5_TRIUA -> tRNA 3-trailer cleavage, endonucleolytic
TRIUR3_34346, TRIUR3_05499, TRIUR3_33664, TRIUR3_02672, TRIUR3_12595, TRIUR3_25506, TRIUR3_17051, TRIUR3_02162, TRIUR3_31312, TRIUR3_32960, TRIUR3_21102, TRIUR3_01915, TRIUR3_05789, TRIUR3_19904, TRIUR3_02161, TRIUR3_03380, TRIUR3_31231, TRIUR3_34196, TRIUR3_06636, TRIUR3_26419, TRIUR3_29131, TRIUR3_06602, TRIUR3_18045, TRIUR3_34500, T1LE46_TRIUA, T1LGS0_TRIUA, T1LVQ6_TRIUA, T1M2I3_TRIUA, T1MH50_TRIUA, T1MKN3_TRIUA, T1MMG5_TRIUA, T1MPT0_TRIUA, T1MXB0_TRIUA, T1N156_TRIUA, T1N4X1_TRIUA, T1NM10_TRIUA, T1NM16_TRIUA, T1NQB4_TRIUA, T1NW73_TRIUA, T1NWV9_TRIUA -> Mixed, incl. Response to insect, and Serine carboxypeptidase, serine active site
TRIUR3_34346, TRIUR3_02162, TRIUR3_21102, TRIUR3_01915, TRIUR3_05789, TRIUR3_19904, TRIUR3_34196, TRIUR3_06636, TRIUR3_06602, TRIUR3_34500, T1LE46_TRIUA, T1LGS0_TRIUA, T1M2I3_TRIUA, T1MKN3_TRIUA, T1MMG5_TRIUA, T1MPT0_TRIUA, T1MXB0_TRIUA, T1N156_TRIUA, T1N4X1_TRIUA, T1NM10_TRIUA, T1NM16_TRIUA, T1NQB4_TRIUA, T1NW73_TRIUA, T1NWV9_TRIUA -> Response to insect, and Cyanoamino acid metabolism
TRIUR3_21102, TRIUR3_05789, TRIUR3_19904, TRIUR3_34196, TRIUR3_06636, TRIUR3_34500, T1LE46_TRIUA, T1LGS0_TRIUA, T1M2I3_TRIUA, T1MKN3_TRIUA, T1MMG5_TRIUA, T1MPT0_TRIUA, T1MXB0_TRIUA, T1N4X1_TRIUA, T1NM10_TRIUA, T1NM16_TRIUA, T1NW73_TRIUA, T1NWV9_TRIUA -> Response to insect, and Cyanoamino acid metabolism
TRIUR3_21102, TRIUR3_05789, T1LE46_TRIUA, T1LGS0_TRIUA, T1M2I3_TRIUA, T1MKN3_TRIUA, T1MMG5_TRIUA, T1MXB0_TRIUA, T1N4X1_TRIUA, T1NM10_TRIUA, T1NM16_TRIUA, T1NWV9_TRIUA -> Response to insect, and Cyanoamino acid metabolism
TRIUR3_05789, T1LE46_TRIUA, T1MKN3_TRIUA, T1MMG5_TRIUA, T1MXB0_TRIUA, T1NM16_TRIUA -> Response to insect, and Cyanoamino acid metabolism
TRIUR3_34346, TRIUR3_02162, TRIUR3_01915, TRIUR3_06602, T1N156_TRIUA, T1NQB4_TRIUA -> Response to insect, and Cyanoamino acid metabolism
TRIUR3_05499, TRIUR3_33664, TRIUR3_02672, TRIUR3_12595, TRIUR3_25506, TRIUR3_17051, TRIUR3_31312, TRIUR3_02161, TRIUR3_03380, TRIUR3_31231, TRIUR3_26419, TRIUR3_18045 -> Serine carboxypeptidase, serine active site, and Cyanoamino acid metabolism
TRIUR3_05499, TRIUR3_33664, TRIUR3_12595, TRIUR3_31312, TRIUR3_26419, TRIUR3_18045 -> Serine carboxypeptidase, serine active site, and Cyanoamino acid metabolism
TRIUR3_17957, TRIUR3_34587, TRIUR3_29607, TRIUR3_01167, TRIUR3_20815, TRIUR3_26199, TRIUR3_29916, TRIUR3_34598, TRIUR3_03531, TRIUR3_01144, TRIUR3_07992, TRIUR3_03704, TRIUR3_34134, TRIUR3_23673, TRIUR3_02076, TRIUR3_20748, TRIUR3_10577, TRIUR3_05577, TRIUR3_19053, TRIUR3_11028, TRIUR3_02075, TRIUR3_29014, TRIUR3_06280, TRIUR3_19196, TRIUR3_29843, TRIUR3_08255, TRIUR3_05811, TRIUR3_25374, TRIUR3_08121, TRIUR3_22332, TRIUR3_21917, TRIUR3_18009, TRIUR3_11369, TRIUR3_03532, TRIUR3_33673, TRIUR3_34297, TRIUR3_30139, TRIUR3_10079, TRIUR3_23316, TRIUR3_32070, TRIUR3_04326, TRIUR3_29109, TRIUR3_14621, TRIUR3_12105, TRIUR3_04325, TRIUR3_31702, TRIUR3_10078, TRIUR3_11402, TRIUR3_14741, T1LGH4_TRIUA, T1LHF3_TRIUA, T1LKI4_TRIUA, T1LXL0_TRIUA, T1LZ61_TRIUA, T1NAN7_TRIUA -> Phospholipid catabolic process, and Diacylglycerol kinase
TRIUR3_17957, TRIUR3_34587, TRIUR3_29607, TRIUR3_01167, TRIUR3_20815, TRIUR3_26199, TRIUR3_29916, TRIUR3_34598, TRIUR3_03531, TRIUR3_01144, TRIUR3_07992, TRIUR3_03704, TRIUR3_34134, TRIUR3_23673, TRIUR3_02076, TRIUR3_05577, TRIUR3_19053, TRIUR3_11028, TRIUR3_06280, TRIUR3_19196, TRIUR3_29843, TRIUR3_08255, TRIUR3_05811, TRIUR3_25374, TRIUR3_08121, TRIUR3_22332, TRIUR3_21917, TRIUR3_18009, TRIUR3_11369, TRIUR3_03532, TRIUR3_33673, TRIUR3_34297, TRIUR3_30139, TRIUR3_10079, TRIUR3_23316, TRIUR3_32070, TRIUR3_04326, TRIUR3_29109, TRIUR3_14621, TRIUR3_04325, TRIUR3_31702, TRIUR3_10078, TRIUR3_11402, TRIUR3_14741, T1LHF3_TRIUA, T1LKI4_TRIUA, T1LXL0_TRIUA, T1NAN7_TRIUA -> Phospholipid catabolic process, and Diacylglycerol kinase
TRIUR3_17957, TRIUR3_20815, TRIUR3_26199, TRIUR3_34598, TRIUR3_01144, TRIUR3_34134, TRIUR3_02076, TRIUR3_19053, TRIUR3_08255, TRIUR3_05811, TRIUR3_25374, TRIUR3_08121, TRIUR3_22332, TRIUR3_18009, TRIUR3_11369, TRIUR3_03532, TRIUR3_33673, TRIUR3_34297, TRIUR3_30139, TRIUR3_10079, TRIUR3_23316, TRIUR3_32070, TRIUR3_04326, TRIUR3_14621, TRIUR3_31702, TRIUR3_11402, T1LHF3_TRIUA, T1LKI4_TRIUA -> Phospholipase D C terminal , and Diacylglycerol kinase
TRIUR3_17957, TRIUR3_20815, TRIUR3_26199, TRIUR3_34598, TRIUR3_01144, TRIUR3_19053, TRIUR3_08255, TRIUR3_05811, TRIUR3_25374, TRIUR3_08121, TRIUR3_22332, TRIUR3_18009, TRIUR3_03532, TRIUR3_33673, TRIUR3_34297, TRIUR3_23316, TRIUR3_32070, TRIUR3_04326, TRIUR3_14621, TRIUR3_31702, TRIUR3_11402, T1LHF3_TRIUA, T1LKI4_TRIUA -> Phospholipase D C terminal , and Diacylglycerol kinase
TRIUR3_20815, TRIUR3_01144, TRIUR3_19053, TRIUR3_05811, TRIUR3_25374, TRIUR3_08121, TRIUR3_22332, TRIUR3_18009, TRIUR3_33673, TRIUR3_34297, TRIUR3_04326, TRIUR3_14621, TRIUR3_31702, TRIUR3_11402, T1LHF3_TRIUA, T1LKI4_TRIUA -> Mixed, incl. Diacylglycerol kinase, and Lysophospholipid acyltransferase activity
TRIUR3_01144, TRIUR3_19053, TRIUR3_05811, TRIUR3_25374, TRIUR3_22332, TRIUR3_18009, TRIUR3_33673, TRIUR3_34297, TRIUR3_31702, TRIUR3_11402, T1LKI4_TRIUA -> Mixed, incl. Lysophospholipid acyltransferase activity, and Diacylglycerol kinase activity
TRIUR3_19053, TRIUR3_25374, TRIUR3_18009, TRIUR3_33673, TRIUR3_31702 -> Acyltransferase C-terminus, and Phospholipid metabolism
TRIUR3_01144, TRIUR3_05811, TRIUR3_34297, TRIUR3_11402, T1LKI4_TRIUA -> Diacylglycerol kinase activity, and Cytidylyltransferase family
TRIUR3_34134, TRIUR3_02076, TRIUR3_11369, TRIUR3_30139, TRIUR3_10079 -> Phospholipase D, C-terminal, and Phospholipase D-like domain
TRIUR3_34587, TRIUR3_29607, TRIUR3_01167, TRIUR3_29916, TRIUR3_03531, TRIUR3_07992, TRIUR3_03704, TRIUR3_23673, TRIUR3_05577, TRIUR3_11028, TRIUR3_06280, TRIUR3_19196, TRIUR3_29843, TRIUR3_21917, TRIUR3_29109, TRIUR3_04325, TRIUR3_14741, T1LXL0_TRIUA, T1NAN7_TRIUA -> Mixed, incl. Phosphoesterase, and LIPIN family
TRIUR3_34587, TRIUR3_29607, TRIUR3_01167, TRIUR3_29916, TRIUR3_07992, TRIUR3_03704, TRIUR3_23673, TRIUR3_05577, TRIUR3_11028, TRIUR3_06280, TRIUR3_19196, TRIUR3_29843, TRIUR3_29109, TRIUR3_14741 -> Mixed, incl. Phosphoesterase, and LIPIN family
TRIUR3_29607, TRIUR3_03704, TRIUR3_23673, TRIUR3_05577, TRIUR3_06280 -> Plasmalogen synthase activity, and Phosphoesterase
TRIUR3_34587, TRIUR3_29916, TRIUR3_19196, TRIUR3_29843, TRIUR3_29109, TRIUR3_14741 -> LIPIN family, and Phosphoesterase
TRIUR3_20748, TRIUR3_10577, TRIUR3_02075, TRIUR3_29014, TRIUR3_12105, T1LGH4_TRIUA, T1LZ61_TRIUA -> Mixed, incl. DEP domain, and Phytol kinase activity
TRIUR3_25406, TRIUR3_19860, TRIUR3_07074, TRIUR3_25925, TRIUR3_24871, TRIUR3_32821, TRIUR3_35139, TRIUR3_24870, TRIUR3_27280, TRIUR3_08874, TRIUR3_18684, TRIUR3_21200, TRIUR3_12009, T1LX93_TRIUA, T1MXT7_TRIUA, T1NGB6_TRIUA -> Diacylglycerol O-acyltransferase activity, and Lecithin:cholesterol/phospholipid:diacylglycerol acyltransferase
TRIUR3_25406, TRIUR3_19860, TRIUR3_25925, TRIUR3_32821, TRIUR3_35139, TRIUR3_27280, TRIUR3_08874, TRIUR3_18684, TRIUR3_21200, T1NGB6_TRIUA -> Mixed, incl. Diacylglycerol acyltransferase, and Sterol O-acyltransferase, ACAT/DAG/ARE types
TRIUR3_25406, TRIUR3_19860, TRIUR3_32821, TRIUR3_35139, TRIUR3_27280 -> Diacylglycerol acyltransferase, and Sterol O-acyltransferase, ACAT/DAG/ARE types
TRIUR3_08324, TRIUR3_15007, TRIUR3_19400, TRIUR3_29082, TRIUR3_34749, TRIUR3_15512, TRIUR3_06423, TRIUR3_24044, TRIUR3_08873, TRIUR3_28047, TRIUR3_22972, TRIUR3_16579, T1LG26_TRIUA, T1M704_TRIUA, T1NCR3_TRIUA -> Mixed, incl. Phosphatidylserine decarboxylase, and Protein of unknown function (DUF4050)
TRIUR3_08324, TRIUR3_19400, TRIUR3_29082, TRIUR3_15512, TRIUR3_06423, TRIUR3_24044, T1LG26_TRIUA, T1M704_TRIUA -> Phosphatidylserine decarboxylase, and Protein of unknown function (DUF4050)
TRIUR3_27322, TRIUR3_08658, TRIUR3_32638, TRIUR3_07671, TRIUR3_17276, TRIUR3_12658, TRIUR3_08198, TRIUR3_19534, TRIUR3_21688, TRIUR3_34086, TRIUR3_07502, TRIUR3_02849, TRIUR3_17684, TRIUR3_28554, TRIUR3_07356, TRIUR3_31834, TRIUR3_13640, TRIUR3_32305, TRIUR3_26638, TRIUR3_20331, TRIUR3_35438, TRIUR3_18731, TRIUR3_09035, TRIUR3_15955, TRIUR3_29783, TRIUR3_07036, TRIUR3_10081, TRIUR3_05943, TRIUR3_11174, TRIUR3_09699, TRIUR3_08817, TRIUR3_27966, TRIUR3_12036, TRIUR3_23734, TRIUR3_34889, TRIUR3_06959, TRIUR3_15914, TRIUR3_25302, TRIUR3_11498, TRIUR3_13703, TRIUR3_28145, TRIUR3_35147, TRIUR3_05680, TRIUR3_25795, T1L791_TRIUA, T1LDU1_TRIUA, T1LF43_TRIUA, T1LIX7_TRIUA, T1LL14_TRIUA, T1LP21_TRIUA, T1M2P3_TRIUA, T1M3J4_TRIUA, T1MCL5_TRIUA, T1MH55_TRIUA, T1MKP5_TRIUA, T1NML4_TRIUA, T1NRC3_TRIUA, T1NSW5_TRIUA -> Mixed, incl. Glycerophospholipid catabolism, and Alditol phosphate metabolic process
TRIUR3_27322, TRIUR3_08658, TRIUR3_32638, TRIUR3_07671, TRIUR3_17276, TRIUR3_12658, TRIUR3_08198, TRIUR3_19534, TRIUR3_21688, TRIUR3_07502, TRIUR3_17684, TRIUR3_31834, TRIUR3_18731, TRIUR3_09035, TRIUR3_29783, TRIUR3_07036, TRIUR3_09699, TRIUR3_27966, TRIUR3_12036, TRIUR3_06959, TRIUR3_15914, TRIUR3_25302, TRIUR3_11498, TRIUR3_13703, TRIUR3_28145, TRIUR3_35147, TRIUR3_05680, TRIUR3_25795, T1L791_TRIUA, T1LDU1_TRIUA, T1LF43_TRIUA, T1LIX7_TRIUA, T1LL14_TRIUA, T1LP21_TRIUA, T1M2P3_TRIUA, T1M3J4_TRIUA, T1MCL5_TRIUA, T1MH55_TRIUA, T1MKP5_TRIUA, T1NML4_TRIUA, T1NRC3_TRIUA, T1NSW5_TRIUA -> Mixed, incl. Glycerophospholipid catabolism, and Alditol phosphate metabolic process
TRIUR3_27322, TRIUR3_08658, TRIUR3_32638, TRIUR3_07671, TRIUR3_17276, TRIUR3_19534, TRIUR3_21688, TRIUR3_07502, TRIUR3_17684, TRIUR3_31834, TRIUR3_18731, TRIUR3_09035, TRIUR3_29783, TRIUR3_07036, TRIUR3_09699, TRIUR3_27966, TRIUR3_12036, TRIUR3_06959, TRIUR3_15914, TRIUR3_25302, TRIUR3_11498, TRIUR3_28145, T1L791_TRIUA, T1LDU1_TRIUA, T1LF43_TRIUA, T1LIX7_TRIUA, T1LL14_TRIUA, T1LP21_TRIUA, T1M2P3_TRIUA, T1M3J4_TRIUA, T1MCL5_TRIUA, T1MH55_TRIUA, T1MKP5_TRIUA, T1NML4_TRIUA, T1NRC3_TRIUA, T1NSW5_TRIUA -> Mixed, incl. Glycerophospholipid catabolism, and Alditol phosphate metabolic process
